Organism: Brucella canis ATCC 23365. Proteins placed by automatic annotation (unreviewed entries).

Sub-pathway: dinitrogen from nitrate
Step 2 of 4: nitrite reductase (NO-forming) (EC 1.7.2.1). Genes: nirK (BCAN_B0261, A9ME13)
  nitric oxide + Fe(III)-[cytochrome c] + H2O = Fe(II)-[cytochrome c] + nitrite + 2 H(+) [RHEA:15233]
Step 4 of 4: nitrous-oxide reductase (EC 1.7.2.4). Genes: nosZ (BCAN_B0277, A9ME28)
  N2 + 2 Fe(III)-[cytochrome c] + H2O = nitrous oxide + 2 Fe(II)-[cytochrome c] + 2 H(+) [RHEA:43108]

Pathway: nitrate reduction (denitrification) (nitrogen metabolism) in Brucella canis ATCC 23365.
